AGORA2 Adlercreutzia equolifaciens ERR2221192: Fructose and mannose metabolism
Organism: Adlercreutzia equolifaciens ERR2221192
3 reactions and 3 genes.

1. L-rhamnose isomerase (RMI), EC 5.3.1.14
   L-Rhamnose <-> L-Rhamnulose  (cytosol)
   Genes: ERR2221192.contigs.RAST.CDS.2328

2. rhamnulokinase (RMK), EC 2.7.1.5
   ATP + L-Rhamnulose -> ADP + proton + L-Rhamnulose 1-phosphate  (cytosol)
   Genes: ERR2221192.contigs.RAST.CDS.2329

3. Rhamnulose-1-phosphate aldolase (RMPA), EC 4.1.2.19
   L-Rhamnulose 1-phosphate <-> Dihydroxyacetone phosphate + (S)-lactaldehyde  (cytosol)
   Genes: ERR2221192.contigs.RAST.CDS.2327